siroheme biosynthesis

Organism: Hordeum vulgare subsp. vulgare
Source: BarleyCyc enzyme list, placed on PMN pathways by enzyme name (computationally predicted pathway/genome database)

Identifier: PWY-5194
Pathway class: Porphyrin Compound Biosynthesis
Linked pathways: uroporphyrinogen-III -> tetrapyrrole biosynthesis I (from glutamate)
Evidence in the reference record: experimental

Summary (from the reference record of this pathway):
General background: Siroheme is an iron-containing isobacteriochlorin, a modified tetrapyrrole similar in structure to both heme and chlorophyll that was discovered in 1973 [PMID 4583265]. Siroheme is covalently coupled to an iron-sulfur cluster ([FeS]) to form an electronically integrated metallo-cofactor for delivering electrons to substrate. Siroheme biosynthesis starts by the same route as other tetrapyrroles (see tetrapyrrole biosynthesis I (from glutamate)) and branches out on the intermediate uroporphyrinogen-III. Methylation of uroporphyrinogen-III directs it toward siroheme biosynthesis (this pathway), a heme-like prosthetic group that is found in only two but indispensable plant enzymes, sulfite and nitrite reductases [PMID 9006913]. On the other side decarboxylation of uroporphyrinogen-III results in chlorophyllide a biosynthesis I (aerobic, light-dependent) [PMID 14633982] and/or heme biosynthesis II (anaerobic) [PMID 17416636]. About the pathway: For siroheme synthesis, methylation occurs at positions 2 and 7, forming dihydrosirohydrochlorin (also known as precorrin-2) [PMID 8953249] [PMID 9006913]. The enzyme that catalyzes this reaction(s), uroporphyrin III methyltransferase, requires S-adenosyl-L-methionine as a methyl donor, and has been located in the chloroplast which coincides with the localization of other tetrapyrrole biosynthetic enzymes as well as sulfite and nitrite reductase, for which siroheme constitutes a prosthetic group. For instance, through nitrate metabolism many diverse responses at the mRNA level in Arabidopsis thaliana have been demonstrated to occur that involve various enzymes of essential metabolic and signaling pathways [PMID 10948265]. In contrast to the trifunctional counterpart enzyme in bacteria the corresponding steps in plants are catalyzed by single enzymes [PMID 9006913]. The second step of the three step pathway to siroheme, the oxidation of precorrin-2 to sirohydrochlorin is catalyzed by precorrin-2 dehydrogenase, an enzyme that has not yet been characterized in plants. The final step, the chalation of ferrous iron to sirohydrochlorin forming siroheme is catalyzed by sirohydrochlorin ferrochelatase possessing an integral Fe-S center which has been discussed as indication to the close association with the metabolism of sulfur and iron [PMID 15545265].

Reaction steps:
1. S-adenosyl-L-methionine + uroporphyrinogen-III => H+ + S-adenosyl-L-homocysteine + precorrin-1 (EC 2.1.1.107; UROPORIIIMETHYLTRANSA-RXN)
   no enzyme is linked to this step in the database
2. S-adenosyl-L-methionine + precorrin-1 => S-adenosyl-L-homocysteine + precorrin-2 (EC 2.1.1.107; RXN-8675)
   no enzyme is linked to this step in the database
3. precorrin-2 + NAD+ => 2 H+ + sirohydrochlorin + NADH (EC 1.3.1.76; DIMETHUROPORDEHYDROG-RXN)
   no enzyme is linked to this step in the database
4. sirohydrochlorin + Fe2+ => 2 H+ + siroheme (EC 4.99.1.4; SIROHEME-FERROCHELAT-RXN)
   enzyme: sirohydrochlorin ferrochelatase, encoded by HORVU.MOREX.r3.5HG0437440

Genes (1): HORVU.MOREX.r3.5HG0437440
